UDP-N-acetyl-alpha-D-glucosamine biosynthesis in Vibrio genomosp. F10

Class: Nucleotide-sugar biosynthesis. Proteins placed by automatic annotation (unreviewed entries).

Sub-pathway: UDP-N-acetyl-alpha-D-glucosamine from N-acetyl-alpha-D-glucosamine 1-phosphate
Step 1 of 1: UDP-N-acetylglucosamine diphosphorylase (EC 2.7.7.23); glucosamine-1-phosphate N-acetyltransferase (EC 2.3.1.157). Genes: glmU (A6E14_05895, A0A1B9R1U7)
  N-acetyl-alpha-D-glucosamine 1-phosphate + UTP + H(+) = UDP-N-acetyl-alpha-D-glucosamine + diphosphate [RHEA:13509]
  alpha-D-glucosamine 1-phosphate + acetyl-CoA = N-acetyl-alpha-D-glucosamine 1-phosphate + CoA + H(+) [RHEA:13725]
